Organism: Izhakiella australiensis. Proteins placed by automatic annotation (unreviewed entries).

Sub-pathway: L-valine from pyruvate
Step 1 of 4: acetolactate synthase (EC 2.2.1.6). Genes: BTJ39_19605 (A0A1S8YGP1), BTJ39_11020 (A0A1S8YLK3), BTJ39_11015 (A0A1S8YLM7)
  2 pyruvate + H(+) = (2S)-2-acetolactate + CO2 [RHEA:25249]
Step 2 of 4: ketol-acid reductoisomerase (NADP(+)) (EC 1.1.1.86); ketol-acid reductoisomerase [NAD(P)(+)] (EC 1.1.1.383). Genes: ilvC (BTJ39_19575, A0A1S8YG09)
  (2R)-2,3-dihydroxy-3-methylbutanoate + NADP(+) = (2S)-2-acetolactate + NADPH + H(+) [RHEA:22068]
  (2R,3R)-2,3-dihydroxy-3-methylpentanoate + NADP(+) = (S)-2-ethyl-2-hydroxy-3-oxobutanoate + NADPH + H(+) [RHEA:13493]
Step 3 of 4: dihydroxy-acid dehydratase (EC 4.2.1.9). Genes: ilvD (BTJ39_19590, A0A1S8YG14)
  (2R,3R)-2,3-dihydroxy-3-methylpentanoate = (S)-3-methyl-2-oxopentanoate + H2O [RHEA:27694]
  (2R)-2,3-dihydroxy-3-methylbutanoate = 3-methyl-2-oxobutanoate + H2O [RHEA:24809]
Step 4 of 4: branched-chain-amino-acid transaminase (EC 2.6.1.42). Genes: ilvE (BTJ39_19595, A0A1S8YGC3)
  L-leucine + 2-oxoglutarate = 4-methyl-2-oxopentanoate + L-glutamate [RHEA:18321]
  L-isoleucine + 2-oxoglutarate = (S)-3-methyl-2-oxopentanoate + L-glutamate [RHEA:24801]
  L-valine + 2-oxoglutarate = 3-methyl-2-oxobutanoate + L-glutamate [RHEA:24813]

Pathway: L-valine biosynthesis (amino-acid biosynthesis) in Izhakiella australiensis.
